Pathway: Propanoate metabolism - Nitrosotalea devaniterrae
KEGG pathway ndv00640
Organism: Nitrosotalea devaniterrae (Prokaryotes > Archaea > Nitrososphaerota > Nitrosotalea)
The steps and any description are KEGG's general ones. This genome's genes are matched to them by orthology.
Class: Metabolism > Carbohydrate metabolism

Propanoyl-CoA metabolism, propanoyl-CoA => succinyl-CoA (module M00741, partly present)
1) Propanoyl-CoA => (S)-Methylmalonyl-CoA. Reaction R01859. No gene is listed for this step.
2) (S)-Methylmalonyl-CoA <=> (R)-Methylmalonyl-CoA. (R)-Methylmalonyl-CoA <=> (S)-Methylmalonyl-CoA (R02765, EC 5.1.99.1). Catalysed by methylmalonyl-CoA/ethylmalonyl-CoA epimerase: NDEV_0824, NDEV_1292.
3) (R)-Methylmalonyl-CoA <=> Succinyl-CoA (R00833, EC 5.4.99.2). Catalysed by methylmalonyl-CoA mutase, N-terminal domain: mut (NDEV_0823); methylmalonyl-CoA mutase, C-terminal domain: NDEV_0821.

Further reactions
Oxaloacetate + Propanoyl-CoA <=> 2-Methylcitrate. 2-Methylcitrate + CoA <=> Propanoyl-CoA + Oxaloacetate + H2O (R00931, EC 2.3.3.5). Catalysed by 2-methylcitrate synthase: gltA (NDEV_0894).
(Z)-But-2-ene-1,2,3-tricarboxylate <=> (2S,3R)-3-Hydroxybutane-1,2,3-tricarboxylate. (2S,3R)-3-Hydroxybutane-1,2,3-tricarboxylate <=> (Z)-But-2-ene-1,2,3-tricarboxylate + H2O (R04425, EC 4.2.1.99). Catalysed by aconitate hydratase A / 2-methylisocitrate dehydratase: aco (NDEV_1748).
Propanoyl-CoA <=> Propionyladenylate. Propionyladenylate + CoA <=> AMP + Propanoyl-CoA (R00926, EC 6.2.1.1). Catalysed by acetyl-CoA synthetase: acsA (NDEV_0733).
Propionyladenylate <=> Propanoate. ATP + Propanoate <=> Diphosphate + Propionyladenylate (R01354, EC 6.2.1.1). Catalysed by acetyl-CoA synthetase: acsA.
beta-Alanine <=> 3-Oxopropanoate. beta-Alanine + 2-Oxoglutarate <=> 3-Oxopropanoate + L-Glutamate (R00908, EC 2.6.1.19). Catalysed by 4-aminobutyrate aminotransferase: argD2 (NDEV_0476).
Succinate <=> Succinyl-CoA. ATP + Succinate + CoA <=> ADP + Orthophosphate + Succinyl-CoA (R00405, EC 6.2.1.5). Catalysed by succinyl-CoA synthetase alpha subunit: sucD (NDEV_0829); succinyl-CoA synthetase beta subunit: sucC (NDEV_0830).
